Organism: Vanilla planifolia
Source: MapMan bin assignment (PLAZA 5.0)

SCC2-SCC4 adherin complex (7):
HPP92_012253, HPP92_012254, HPP92_012255, HPP92_012298, HPP92_012299, HPP92_024257, HPP92_024263

Adherin-recruiting kinase (1):
HPP92_025687

MapMan bin: Cell cycle organisation > mitosis and meiosis > sister chromatid separation > cohesin loading
Identifier: 13.3.4.2
Parent bin: Cell cycle organisation > mitosis and meiosis > sister chromatid separation
Child terms with annotated genes: Cell cycle organisation > mitosis and meiosis > sister chromatid separation > cohesin loading > SCC2-SCC4 adherin complex (7); Cell cycle organisation > mitosis and meiosis > sister chromatid separation > cohesin loading > adherin-recruiting kinase (CDC7) (1)
